Pathway: Ascorbate and aldarate metabolism - Sciurus vulgaris (Eurasian red squirrel)
KEGG pathway svul00053
Organism: Sciurus vulgaris (Eurasian red squirrel)
The steps and any description are KEGG's general ones. This genome's genes are matched to them by orthology.
Only part of this genome's gene assignments is listed here.
Class: Metabolism > Carbohydrate metabolism

## Ascorbate biosynthesis, animals, glucose-1P => ascorbate (module M00129, partly present)
1) D-Glucose 1-phosphate => UDP-glucose. Reaction R00289.
2) UDP-glucose => UDP-glucuronate. UDP-glucose + H2O + 2 NAD+ <=> UDP-glucuronate + 2 NADH + 2 H+ (R00286, EC 1.1.1.22). Catalysed by UDPglucose 6-dehydrogenase: UGDH (306669047).
3) UDP-glucuronate <=> beta-D-Glucuronoside. Reaction R01383.
4) beta-D-Glucuronoside => D-Glucuronate. Reaction R01478.
5) D-Glucuronate <=> L-Gulonate. L-Gulonate + NADP+ <=> D-Glucuronate + NADPH + H+ (R01481, EC 1.1.1.2). Catalysed by alcohol dehydrogenase (NADP+): AKR1A1 (306647271).
6) L-Gulonate <=> L-Gulono-1,4-lactone. L-Gulono-1,4-lactone + H2O <=> L-Gulonate (R02933, EC 3.1.1.17). Catalysed by gluconolactonase: RGN (306650994).
7) L-Gulono-1,4-lactone => Ascorbate. L-Gulono-1,4-lactone + Oxygen <=> L-xylo-Hexulonolactone + Hydrogen peroxide (R03184, EC 1.1.3.8). Catalysed by L-gulonolactone oxidase: ACX6B4_024366 (306661934). Then: Ascorbate <=> L-xylo-Hexulonolactone (R00647). Non-enzymatic. Alternatively: L-Gulono-1,4-lactone + Oxygen <=> Ascorbate + Hydrogen peroxide (R10053, EC 1.1.3.8). Catalysed by L-gulonolactone oxidase: ACX6B4_024366.

## Further reactions
- D-Glucuronolactone <=> D-Glucarate. D-Glucuronolactone + NAD+ + 2 H2O <=> D-Glucarate + NADH + H+ (R02957, EC 1.2.1.3). Catalysed by aldehyde dehydrogenase family 9 member A1: ALDH9A1 (306642285).
